Organism: Selaginella moellendorffii
Source: MapMan bin assignment (PLAZA 5.0)

Genes assigned to this bin (1):
- SMO143G0283

MapMan bin: Cytoskeleton organisation > actin and tubulin folding > post-CCT Tubulin folding pathway > TFC tubulin folding cofactors > cofactor (TFC-C)
Identifier: 20.3.3.1.3
Parent bin: Cytoskeleton organisation > actin and tubulin folding > post-CCT Tubulin folding pathway > TFC tubulin folding cofactors
